Organism: Citrus sinensis
Source: SweetorangeCyc enzyme list, placed on PMN pathways by enzyme name (computationally predicted pathway/genome database)

Reaction steps:
1. H2O + β-D-fructose 2,6-bisphosphate => phosphate + β-D-fructofuranose 6-phosphate (EC 3.1.3.46)
   enzyme: fructose-2,6-bisphosphatase, encoded by ORANGE1.1G014777M.G, ORANGE1.1G004453M.G
   follows step 2
2. β-D-fructofuranose 6-phosphate + ATP => H+ + β-D-fructose 2,6-bisphosphate + ADP (EC 2.7.1.105)
   enzyme: fructose-6P, 2 kinase, encoded by ORANGE1.1G004453M.G

Genes (2): ORANGE1.1G014777M.G, ORANGE1.1G004453M.G

Pathway name: fructose 2,6-bisphosphate biosynthesis

Identifier: PWY66-423
Pathway class: Metabolic Regulator Biosynthesis
Evidence in the reference record: computational

Summary (from the reference record of this pathway):
General Background Fructose-2,6-bisphosphate is a potent allosteric regulator with dual simultaneous functions. It is an activator of phosphofructokinase and an inhibitor of fructose-1,6-bisphosphatase, the key rate-limiting enzymes of glycolysis and gluconeogenesis, respectively [PMID 1657152, 8393580, 7574501]. In plants β-D-fructose 2,6-bisphosphate is a key regulator of primary carbohydrate metabolism in photosynthetic tissues [PMID 10899575]. An increased concentration of intracellular β-D-fructose 2,6-bisphosphate increases glycolytic flux, while at low concentrations of the metabolite, there is a net increase in gluconeogenic flux [PMID 12379646]. The metabolic role of β-D-fructose 2,6-bisphosphate has great potential for therapeutic intervention in type II diabetes [PMID 11165514]. About this Pathway Mammals and plants have bifunctional 6-phosphofructo-2-kinase/fructose-2,6-bisphosphatases (PFK/FBPases) that catalyze both the synthesis and degradation of β-D-fructose 2,6-bisphosphate due to two independent catalytic domains in a single polypeptide chain. The kinase domain is localized within the amino-terminal part of the enzyme, and the bisphosphatase domain is in the carboxy-terminal region [PMID 16839880].TIGAR, a novel p53-inducible protein, only catalyzes the dephosphorylation of β-D-fructose 2,6-bisphosphate. In fungi two different enzymes catalyze the two functions. It has been suggested that the primary role of the enzyme is protection against oxidative stress [PMID 16839880]. It increases flux through gluconeogenesis, which increases the isomerization of β-D-fructofuranose 6-phosphate to D-glucopyranose 6-phosphate. The latter metabolite is diverted into the pentose phosphate pathway resulting in the generation of NADPH required for glutathione-peroxide redox reactions and glutathione-glutaredoxin redox reactions and production of glutathione, an important anti-oxidant.
